Lipopolysaccharide biosynthesis in Komagataeibacter sucrofermentans

Class: Bacterial outer membrane biogenesis. Proteins placed by automatic annotation (unreviewed entries).

Member: 3-deoxy-8-phosphooctulonate synthase (EC 2.5.1.55). Genes: kdsA (CFR77_08890, A0A318QKI8)
  D-arabinose 5-phosphate + phosphoenolpyruvate + H2O = 3-deoxy-alpha-D-manno-2-octulosonate-8-phosphate + phosphate [RHEA:14053]
